phaeogem Chrysoparadoxa australica: pentose phosphate pathway (partial)
Organism: Chrysoparadoxa australica
3 reactions and 14 genes.

reaction | equation | compartment | EC | gene rule | PMID
D-Ribulose-5-phosphate 3-epimerase | D-ribulose 5-phosphate <=> D-xylulose 5-phosphate | cytosol | - | (C_australica_Contig_489_16_1) or (C_australica_Contig_11_20_1) or (C_australica_Contig_17192_1_1) or (C_australica_Contig_4756_2_1 and C_australica_Contig_11_20_1) or (C_australica_Contig_10522_1_1) | -
Sedoheptulose-7-phosphate:D-glyceraldehyde-3-phosphate | D-sedoheptulose 7-phosphate + D-glyceraldehyde 3-phosphate <=> D-ribose 5-phosphate + D-xylulose 5-phosphate | cytosol | - | (C_australica_Contig_182_20_1) or (C_australica_Contig_71_2_1) or (C_australica_Contig_145_10_2) or (C_australica_Contig_319_9_2) or (C_australica_Contig_11121_1_1) or (C_australica_Contig_380_7_1) or (C_australica_Contig_71_2_1 and C_australica_Contig_5826_1_1 and C_australica_Contig_5160_1_1 and C_australica_Contig_11121_1_1) or (C_australica_Contig_11273_1_1) | -
D-Fructose 6-phosphate:D-glyceraldehyde-3-phosphate glycolaldehyde transferase | D-erythrose 4-phosphate + D-xylulose 5-phosphate <=> β-D-fructofuranose 6-phosphate + D-glyceraldehyde 3-phosphate | cytosol | - | (C_australica_Contig_182_20_1) or (C_australica_Contig_71_2_1) or (C_australica_Contig_145_10_2) or (C_australica_Contig_319_9_2) or (C_australica_Contig_380_7_1) or (C_australica_Contig_71_2_1 and C_australica_Contig_5826_1_1 and C_australica_Contig_5160_1_1 and C_australica_Contig_11121_1_1) or (C_australica_Contig_11121_1_1) or (C_australica_Contig_11273_1_1) | -

Genes: C_australica_Contig_182_20_1, C_australica_Contig_71_2_1, C_australica_Contig_145_10_2, C_australica_Contig_319_9_2, C_australica_Contig_11121_1_1, C_australica_Contig_380_7_1, C_australica_Contig_5826_1_1, C_australica_Contig_5160_1_1, C_australica_Contig_11273_1_1, C_australica_Contig_489_16_1, C_australica_Contig_11_20_1, C_australica_Contig_17192_1_1, C_australica_Contig_4756_2_1, C_australica_Contig_10522_1_1